Organism: Ditibartonella apis. Proteins placed by automatic annotation (unreviewed entries).

Sub-pathway: cob(II)yrinate a,c-diamide from precorrin-2 (aerobic route)
Step 9 of 10: hydrogenobyrinic acid a,c-diamide synthase (glutamine-hydrolyzing) (EC 6.3.5.9). Genes: cobB (PEB0149_000890, A0A1R0F6T6)
  hydrogenobyrinate + 2 L-glutamine + 2 ATP + 2 H2O = hydrogenobyrinate a,c-diamide + 2 L-glutamate + 2 ADP + 2 phosphate + 2 H(+) [RHEA:12544]

Sub-pathway: cob(II)yrinate a,c-diamide from sirohydrochlorin (anaerobic route)
Step 6 of 10: cobalt-precorrin-5B (C(1))-methyltransferase (EC 2.1.1.195). Genes: cbiD (PEB0149_000870, A0A1R0F6U2)
  Co-precorrin-5B + S-adenosyl-L-methionine = Co-precorrin-6A + S-adenosyl-L-homocysteine [RHEA:26285]

Sub-pathway: adenosylcobalamin from cob(II)yrinate a,c-diamide
Step 2 of 7: corrinoid adenosyltransferase (EC 2.5.1.17). Genes: PEB0149_018390 (A0A1R0FBN4)
  2 cob(II)yrinate a,c diamide + reduced [electron-transfer flavoprotein] + 2 ATP = 2 adenosylcob(III)yrinate a,c-diamide + 2 triphosphate + oxidized [electron-transfer flavoprotein] + 3 H(+) [RHEA:11528]
  2 cob(II)alamin + reduced [electron-transfer flavoprotein] + 2 ATP = 2 adenosylcob(III)alamin + 2 triphosphate + oxidized [electron-transfer flavoprotein] + 3 H(+) [RHEA:28671]
Step 2 of 7: corrinoid adenosyltransferase (EC 2.5.1.17). Genes: PEB0149_000800 (A0A1R0F6S6)
  2 cob(II)alamin + reduced [electron-transfer flavoprotein] + 2 ATP = 2 adenosylcob(III)alamin + 2 triphosphate + oxidized [electron-transfer flavoprotein] + 3 H(+) [RHEA:28671]
  2 cob(II)yrinate a,c diamide + reduced [electron-transfer flavoprotein] + 2 ATP = 2 adenosylcob(III)yrinate a,c-diamide + 2 triphosphate + oxidized [electron-transfer flavoprotein] + 3 H(+) [RHEA:11528]
Step 5 of 7: adenosylcobinamide-phosphate guanylyltransferase (EC 2.7.7.62); adenosylcobinamide kinase (EC 2.7.1.156). Genes: PEB0149_000770 (A0A1R0F6T3)
  adenosylcob(III)inamide phosphate + GTP + H(+) = adenosylcob(III)inamide-GDP + diphosphate [RHEA:22712]
  adenosylcob(III)inamide + GTP = adenosylcob(III)inamide phosphate + GDP + H(+) [RHEA:15765]
  adenosylcob(III)inamide + ATP = adenosylcob(III)inamide phosphate + ADP + H(+) [RHEA:15769]
Step 7 of 7: adenosylcobinamide-GDP ribazoletransferase (EC 2.7.8.26). Genes: cobS (PEB0149_001120, A0A1R0F6W5)
  alpha-ribazole + adenosylcob(III)inamide-GDP = adenosylcob(III)alamin + GMP + H(+) [RHEA:16049]
  alpha-ribazole 5'-phosphate + adenosylcob(III)inamide-GDP = adenosylcob(III)alamin 5'-phosphate + GMP + H(+) [RHEA:23560]

Not placed at a step:
Other members. Genes: cobQ (PEB0149_000760, A0A1R0F6T1), PEB0149_000860 (A0A1R0F6U1), cobD (PEB0149_000910, A0A1R0F6U6), PEB0149_000850 (A0A1R0F6V0), PEB0149_003440 (A0A1R0F7J0), PEB0149_003470 (A0A1R0F7J2), PEB0149_003460 (A0A1R0F7J4), PEB0149_003480 (A0A1R0F7N5)

Pathway: adenosylcobalamin biosynthesis (cofactor biosynthesis) in Ditibartonella apis.
